MapMan bin: Protein homeostasis > proteolysis > serine-type peptidase activities > chloroplast Clp-type protease complex > plant-specific stabilizing component ClpT
Species: Zostera marina
Database: MapMan bin assignment (PLAZA 5.0)
Identifier: 19.4.2.9.3
Parent bin: Protein homeostasis > proteolysis > serine-type peptidase activities > chloroplast Clp-type protease complex

Genes assigned to this bin (1):
- Zosma06g03380
